Phosphatidylcholine biosynthesis in Capsicum annuum

Class: Phospholipid metabolism. Proteins placed by automatic annotation (unreviewed entries).

Member: phosphatidyl-N-methylethanolamine N-methyltransferase (EC 2.1.1.71). Genes: T459_17546 (A0A2G2ZC28)
  a 1,2-diacyl-sn-glycero-3-phospho-N,N-dimethylethanolamine + S-adenosyl-L-methionine = a 1,2-diacyl-sn-glycero-3-phosphocholine + S-adenosyl-L-homocysteine + H(+) [RHEA:32739]
  a 1,2-diacyl-sn-glycero-3-phospho-N-methylethanolamine + S-adenosyl-L-methionine = a 1,2-diacyl-sn-glycero-3-phospho-N,N-dimethylethanolamine + S-adenosyl-L-homocysteine + H(+) [RHEA:32735]
Other members. Genes: T459_19047 (A0A2G2Z0X7)
